D-serine degradation

Organism: Lactuca sativa
Source: LettuceCyc enzyme list, placed on PMN pathways by enzyme name (computationally predicted pathway/genome database)

Steps:
1. D-serine => 2-aminoprop-2-enoate + H2O (RXN-15581)
   enzyme: D-serine ammonia-lyase (pyruvate-forming), encoded by LSAT_1_V5_GN_3_7600
2. 2-aminoprop-2-enoate => 2-iminopropanoate (RXN-15124; spontaneous)
3. 2-iminopropanoate + H2O => pyruvate + ammonium (EC 3.5.99.10; RXN-15127; spontaneous)
   enzyme: 2-iminopropanoate deaminase, encoded by LSAT_1_V5_GN_5_3940, LSAT_1_V5_GN_9_93900

Genes (3): LSAT_1_V5_GN_3_7600, LSAT_1_V5_GN_5_3940, LSAT_1_V5_GN_9_93900

Identifier: PWY0-1535
Pathway class: D-Amino Acid Degradation
Part of: D-serine metabolism
Linked pathways: D-serine -> serine racemization
Evidence in the reference record: experimental
